UMP biosynthesis via de novo pathway in Polaromonas vacuolata

Class: Pyrimidine metabolism. Proteins placed by automatic annotation (unreviewed entries).

Sub-pathway: (S)-dihydroorotate from bicarbonate
Step 1 of 3: carbamoyl-phosphate synthase (glutamine-hydrolyzing) (EC 6.3.5.5); glutaminase (EC 3.5.1.2). Genes: carA (HC248_02198, A0A6H2HAU3)
  hydrogencarbonate + L-glutamine + 2 ATP + H2O = carbamoyl phosphate + L-glutamate + 2 ADP + phosphate + 2 H(+) [RHEA:18633]
  L-glutamine + H2O = L-glutamate + NH4(+) [RHEA:15889]
Step 1 of 3: carbamoyl-phosphate synthase (glutamine-hydrolyzing) (EC 6.3.5.5); carbamoyl-phosphate synthase (ammonia) (EC 6.3.4.16). Genes: carB (HC248_02197, A0A6H2HBN8)
  hydrogencarbonate + L-glutamine + 2 ATP + H2O = carbamoyl phosphate + L-glutamate + 2 ADP + phosphate + 2 H(+) [RHEA:18633]
  hydrogencarbonate + NH4(+) + 2 ATP = carbamoyl phosphate + 2 ADP + phosphate + 2 H(+) [RHEA:18029]
Step 2 of 3: aspartate carbamoyltransferase (EC 2.1.3.2). Genes: pyrB (HC248_03060, A0A6H2HD18)
  carbamoyl phosphate + L-aspartate = N-carbamoyl-L-aspartate + phosphate + H(+) [RHEA:20013]
Step 3 of 3: dihydroorotase (EC 3.5.2.3). Genes: pyrC (HC248_02847, A0A6H2HCB6)
  (S)-dihydroorotate + H2O = N-carbamoyl-L-aspartate + H(+) [RHEA:24296]

Sub-pathway: orotate from (S)-dihydroorotate (quinone route)
Step 1 of 1: dihydroorotate dehydrogenase (quinone) (EC 1.3.5.2). Genes: pyrD (HC248_02155, A0A6H2HB71)
  (S)-dihydroorotate + a quinone = orotate + a quinol [RHEA:30187]

Sub-pathway: UMP from orotate
Step 1 of 2: orotate phosphoribosyltransferase (EC 2.4.2.10). Genes: pyrE (HC248_00127, A0A6H2H4V0)
  orotidine 5'-phosphate + diphosphate = orotate + 5-phospho-alpha-D-ribose 1-diphosphate [RHEA:10380]
Step 2 of 2: orotidine-5'-phosphate decarboxylase (EC 4.1.1.23). Genes: pyrF (HC248_03417, A0A6H2HE25)
  orotidine 5'-phosphate + H(+) = UMP + CO2 [RHEA:11596]
